Aeromonas_bestiarum_S24_bc24_testmultiplegenomes (TheMEMOLab/SalmonMicrobialGenomeAtlas_SMGA): genome-scale metabolic model of Aeromonas bestiarum
File Aeromonas_bestiarum_S24_bc24_testmultiplegenomes.mat in the GitHub repository TheMEMOLab/SalmonMicrobialGenomeAtlas_SMGA.
Created by DEMETER, Molecular Systems Physiology group

The model has 1319 reactions, 1124 metabolites and 1065 genes. Metabolites by compartment: cytosol 1014, extracellular space 110.

Subsystems (reactions, genes):
- Glycerophospholipid metabolism: 152, 29
- Transport, extracellular: 136, 206
- Exchange/demand reaction: 119, 109
- Nucleotide interconversion: 88, 59
- Fatty acid synthesis: 82, 27
- Glycolysis/gluconeogenesis: 38, 42
- Cell wall biosynthesis: 33, 24
- Valine, leucine, and isoleucine metabolism: 32, 31
- Lipopolysaccharide biosynthesis: 30, 21
- Methionine and cysteine metabolism: 25, 27
- Glycine, serine, alanine, and threonine metabolism: 24, 31
- Folate metabolism: 23, 22
- Pyrimidine synthesis: 23, 11
- Ubiquinone and other terpenoid-quinone biosynthesis: 22, 17
- Pyruvate metabolism: 22, 43
- NAD metabolism: 21, 21
- Arginine and proline metabolism: 20, 17
- Reactions with no subsystem: 20, 53
- Pentose phosphate pathway: 19, 18
- Citric acid cycle: 18, 22
- Peptide metabolism: 18, 6
- Starch and sucrose metabolism: 16, 8
- Histidine metabolism: 15, 17
- Vitamin B6 metabolism: 14, 11
- Fatty acid oxidation: 14, 10
- Purine synthesis: 14, 12
- Pyrimidine catabolism: 13, 12
- Vitamin B12 metabolism: 13, 7
- Terpenoid backbone biosynthesis: 13, 8
- Phenylalanine metabolism: 13, 19
- CoA synthesis: 12, 8
- Purine catabolism: 12, 18
- Alanine and aspartate metabolism: 12, 20
- Vitamin B2 metabolism: 12, 17
- Aminosugar metabolism: 11, 18
- Tryptophan metabolism: 10, 11
- Glutamate metabolism: 10, 20
- Lysine metabolism: 10, 9
- Tyrosine metabolism: 9, 12
- Heme synthesis: 9, 10
- Butanoate metabolism: 8, 9
- Glutathione metabolism: 8, 12
- Propanoate metabolism: 8, 14
- Urea cycle: 7, 21
- Thiamine metabolism: 7, 4
- Galactose metabolism: 7, 10
- Pentose and glucuronate interconversions: 6, 6
- Biotin metabolism: 6, 6
- Sulfur metabolism: 6, 9
- Glyoxylate and dicarboxylate metabolism: 5, 10
- Beta-alanine metabolism: 4, 6
- Nucleotide salvage pathway: 4, 4
- Cholesterol metabolism: 4, 3
- Fructose and mannose metabolism: 4, 4
- Unassigned: 4, 5
- Oxidative phosphorylation: 3, 4
- Methane metabolism: 3, 2
- Nucleotide sugar metabolism: 3, 4
- Nitrogen metabolism: 3, 2
- Inositol phosphate metabolism: 3, 1
- ROS detoxification: 3, 4
- Tetrahydrobiopterin metabolism: 2, 3
- Histone phosphorylation: 2, 3
- Others: 2, 2
- Selenoamino acid metabolism: 2, 2
- Aminobenzoate degradation: 1, 2
- Miscellaneous: 1, 2
- Inorganic ion metabolism: 1, 1
- Geraniol degradation: 1, 1
- Biosynthesis of siderophore group nonribosomal peptides: 1, 4
- Benzoate degradation: 1, 3
- Lipoate metabolism: 1, 2
- Plant polysaccharide degradation: 1, 1